Organism: Microcella alkaliphila. Proteins placed by automatic annotation (unreviewed entries).

Member: trehalose-phosphatase (EC 3.1.3.12). Genes: EV140_2346 (A0A0U5BBD0)
  alpha,alpha-trehalose 6-phosphate + H2O = alpha,alpha-trehalose + phosphate [RHEA:23420]
Other members. Genes: EV140_1707 (A0A4Q7TKG9)

Pathway: trehalose biosynthesis (glycan biosynthesis) in Microcella alkaliphila.
